Pathway: Peroxisome - Neisseria zalophi
KEGG pathway nzl04146
Organism: Neisseria zalophi (Prokaryotes > Bacteria > Betaproteobacteria > Neisseria)
Derived from the reference map by orthology, which does not show that the pathway is active here.
Only part of this genome's gene assignments is listed here.
Class: Cellular Processes > Transport and catabolism

[Genes]
D0T92_08345: NADP-dependent isocitrate dehydrogenase [K00031; EC 1.1.1.42]
D0T92_09600: choline/carnitine O-acyltransferase [K00624; EC 2.3.1.7]
D0T92_05730: long-chain-fatty-acid--CoA ligase [K01897; EC 6.2.1.3]
D0T92_00190: catalase [K03781; EC 1.11.1.6]
D0T92_08945: superoxide dismutase [K04564; EC 1.15.1.1]
D0T92_01190: superoxide dismutase [K04565; EC 1.15.1.1]
